Organism: Thiomonas delicata. Proteins placed by automatic annotation (unreviewed entries).

Sub-pathway: isopentenyl diphosphate from 1-deoxy-D-xylulose 5-phosphate
Step 1 of 6: 1-deoxy-D-xylulose-5-phosphate reductoisomerase (EC 1.1.1.267). Genes: dxr (THIARS_80102, A0A238D8C2)
  2-C-methyl-D-erythritol 4-phosphate + NADP(+) = 1-deoxy-D-xylulose 5-phosphate + NADPH + H(+) [RHEA:13717]
Step 2 of 6: 2-C-methyl-D-erythritol 4-phosphate cytidylyltransferase (EC 2.7.7.60). Genes: ispD (THIARS_80192, A0A238D8K7)
  2-C-methyl-D-erythritol 4-phosphate + CTP + H(+) = 4-CDP-2-C-methyl-D-erythritol + diphosphate [RHEA:13429]
Step 3 of 6: 4-(cytidine 5'-diphospho)-2-C-methyl-D-erythritol kinase (EC 2.7.1.148). Genes: ispE (THIARS_60432, A0A238D3A4)
  4-CDP-2-C-methyl-D-erythritol + ATP = 4-CDP-2-C-methyl-D-erythritol 2-phosphate + ADP + H(+) [RHEA:18437]
Step 4 of 6: 2-C-methyl-D-erythritol 2,4-cyclodiphosphate synthase (EC 4.6.1.12). Genes: ispF (THIARS_80191, A0A238D8N9)
  4-CDP-2-C-methyl-D-erythritol 2-phosphate = 2-C-methyl-D-erythritol 2,4-cyclic diphosphate + CMP [RHEA:23864]
Step 5 of 6: (E)-4-hydroxy-3-methylbut-2-enyl-diphosphate synthase (flavodoxin) (EC 1.17.7.3). Genes: ispG (THIARS_80341, A0A238D941)
  (2E)-4-hydroxy-3-methylbut-2-enyl diphosphate + oxidized [flavodoxin] + H2O + 2 H(+) = 2-C-methyl-D-erythritol 2,4-cyclic diphosphate + reduced [flavodoxin] [RHEA:43604]
Step 6 of 6: 4-hydroxy-3-methylbut-2-enyl diphosphate reductase (EC 1.17.7.4). Genes: ispH (THIARS_70551, A0A238D6T8)
  dimethylallyl diphosphate + 2 oxidized [2Fe-2S]-[ferredoxin] + H2O = (2E)-4-hydroxy-3-methylbut-2-enyl diphosphate + 2 reduced [2Fe-2S]-[ferredoxin] + 2 H(+) [RHEA:24825]
  isopentenyl diphosphate + 2 oxidized [2Fe-2S]-[ferredoxin] + H2O = (2E)-4-hydroxy-3-methylbut-2-enyl diphosphate + 2 reduced [2Fe-2S]-[ferredoxin] + 2 H(+) [RHEA:24488]

Pathway: isopentenyl diphosphate biosynthesis via DXP pathway (isoprenoid biosynthesis) in Thiomonas delicata.
